Organism: Zea mays CML103
Source: MaizeGDB_E2P2_CML103 E2P2 pathway table (computationally predicted pathway/genome database)
The source copy stores no step order; order and directions below are inferred from shared metabolites.

Reactions in order:
1. a linear malto-oligosaccharide + H2O <=> β-maltose (EC 3.2.1.2)
   enzyme: beta-amylase, encoded by Zm00021ab003730, Zm00021ab016970, Zm00021ab023900, Zm00021ab106950, Zm00021ab119260, Zm00021ab211840, Zm00021ab225100, Zm00021ab312310, Zm00021ab329140, Zm00021ab335830, Zm00021ab345420, Zm00021ab396990, Zm00021ab400780
2. maltose + H2O => 2 D-glucopyranose (EC 3.2.1.20)
   enzyme: alpha-glucosidase, encoded by Zm00021ab097290, Zm00021ab144210, Zm00021ab278310, Zm00021ab310430

Genes (17): Zm00021ab003730, Zm00021ab016970, Zm00021ab023900, Zm00021ab106950, Zm00021ab119260, Zm00021ab211840, Zm00021ab225100, Zm00021ab312310, Zm00021ab329140, Zm00021ab335830, Zm00021ab345420, Zm00021ab396990, Zm00021ab400780, Zm00021ab097290, Zm00021ab144210, Zm00021ab278310, Zm00021ab310430

The pathway described above is: starch degradation I

Identifier: PWY-842
Synonyms: starch mobilization
Pathway class: Sugar Biosynthesis; Polysaccharide Degradation
Linked pathways: β-D-glucose 6-phosphate -> pentose phosphate pathway -> glycolysis I (from glucose 6-phosphate)
Expected taxonomic range: Embryophyta
Evidence in the reference record: computational

Summary (from the reference record of this pathway):
General Background Plants accumulate and mobilize starch in both photosynthetic tissue (leaves) and non-photosynthetic storage tissues (such as tuber and seed endosperm). In leaves, starch is synthesized during the light period and is degraded during the dark period. In storage tissues, starch is degraded during tuber sprouting and seed germinating. Except for seed endosperm where starch degradation occurs in an acellular tissue, starch degradation generally occurs in the plastids (chloroplast of leaves and amyloplast of tubers) where starch accumulates. Isoforms of the starch degradation enzymes are also found and in many cases abundant in extra-plastidic subcellular locations in leaves and tubers. Their physiological functions are not well understood [PMID 20192737]. About This Pathway This pathway represents the starch degradation route present in the endosperm of cereal crops. Many details of the pathway as well as the relative importance of the four types of enzymes that contribute to this process, namely α-amylases, β-amylases, limit dextran debranching enzymes, and α-glucosidases, are still the subject of investigation and debate [PMID 20192737, 21098673].
